One subsystem of AGORA2 Bacteroides fragilis ERR2230126, a genome-scale metabolic model of Bacteroides fragilis ERR2230126, version 2.01: 7 reactions and 4 genes.

1. L,L-diaminopimelate aminotransferase, EC 2.6.1.83
   LL-2,6-Diaminoheptanedioate + 2-Oxoglutarate ⇌ L-glutamate + H2O + H+ + 2,3,4,5-Tetrahydrodipicolinate  (cytosol)
   Genes: ERR2230126.contigs.RAST.CDS.1610

2. Dihydrodipicolinate reductase (NADPH), reversible, EC 1.3.1.26
   2,3-Dihydrodipicolinate + H+ + NADPH ⇌ NADP+ + 2,3,4,5-Tetrahydrodipicolinate  (cytosol)

3. diaminopimelate epimerase, EC 5.1.1.7
   LL-2,6-Diaminoheptanedioate ⇌ meso-2,6-Diaminoheptanedioate  (cytosol)
   Genes: ERR2230126.contigs.RAST.CDS.1611

4. diaminopimelate decarboxylase, EC 4.1.1.20
   meso-2,6-Diaminoheptanedioate + H+ → CO2 + L-lysine  (cytosol)
   Genes: ERR2230126.contigs.RAST.CDS.1691

5. Lysine 2,3-aminomutase (EC 5.4.3.2)
   L-lysine ⇌ (3S)-3,6-Diaminohexanoate  (cytosol)
   Genes: ERR2230126.contigs.RAST.CDS.2429

6. dihydrodipicolinate synthase, EC 4.3.3.7
   L-Aspartate 4-semialdehyde + Pyruvate → 2,3-Dihydrodipicolinate + 2 H2O + H+  (cytosol)

7. L-2-Amino-6-oxopimelate conversion to 2,3,4,5-Tetrahydrodipicolinate (spontaneous)
   L-2-Amino-6-oxopimelate → H2O + H+ + 2,3,4,5-Tetrahydrodipicolinate  (cytosol)

Subsystem: Lysine metabolism